712710.42 (emmamglass/ProbioticsAndWomensHealth): Drug metabolism - other enzymes
Organism: Tannerella serpentiformis
8 reactions and 7 genes.
The model file names no subsystems; reactions are grouped by the subsystem or pathway that their identifiers have in BiGG, VMH, KEGG or MetaCyc, so a group may be only a fragment of its pathway.
Identifiers like toh:BCB71_10725 are KEGG genes, often of other species, which seem to stand in for this genome's matching genes.

- 5'-Deoxy-5-fluorocytidine + H2O + H+ ⇌ Doxifluridine + NH3 in the cytosol. 5'-deoxy-5-fluorocytidine aminohydrolase (EC 3.5.4.5), encoded by toh:BCB71_10725.
- 5-FU + Ribose 1-phosphate → 5-Fluorouridine + Phosphate in the cytosol. 5-fluorouridine:phosphate alpha-D-ribosyltransferase (EC 2.4.2.3), encoded by toh:BCB71_01540.
- ATP + 5-Fluorouridine ⇌ 5-Fluorouridine monophosphate + ADP + H+ in the cytosol. ATP:5-fluorouridine 5'-phosphotransferase (EC 2.7.1.48), encoded by toh:BCB71_00395.
- 6-Methylmercaptopurine + PRPP ⇌ 6-Methylthioinosine-5'-monophosphate + PPi + H+ in the cytosol. 6-Methylthiopurine 5'-Monophosphate Ribonucleotide:Diphosphate Phospho-D-Ribosyltransferase (EC 2.4.2.8), encoded by toh:BCB71_03655.
- Mercaptopurine + PRPP ⇌ 6-Thioinosine 5'-monophosphate + PPi + H+ in the cytosol. 6-Thioinosine 5'-Monophosphate:Diphosphate Phospho-D-Ribosyltransferase (EC 2.4.2.8), encoded by toh:BCB71_03655.
- 6-Thioinosine 5'-monophosphate + H2O + NAD ⇌ 6-Thioxanthine 5'-monophosphate + NADH + H+ in the cytosol. 6-thioinosine 5'-monophosphate:NAD+ oxidoreductase (EC 1.1.1.205), encoded by lau:G293_03975 or toh:BCB71_10310.
- H2O + ATP + L-Glutamine + 6-Thioxanthine 5'-monophosphate ⇌ 6-Thioguanosine monophosphate + PPi + AMP + L-Glutamate + 3 H+ in the cytosol. 6-Thioxanthine 5'-Monophosphate:L-Glutamine Amido-Ligase (Amp-Forming) (EC 6.3.5.2), encoded by toh:BCB71_07890.
- Thioguanine + PRPP ⇌ PPi + H+ + 6-Thioguanosine monophosphate in the cytosol. 6-Thioguanosine Monophosphate:Diphosphate Phospho-D-Ribosyltransferase (EC 2.4.2.8), encoded by toh:BCB71_03655.